Organism: Glycine max
Source: MapMan bin assignment (MapMan store resource 533)

Genes assigned to this bin (4):
LOC100527520, LOC100780886, LOC100801050, LOC100819356

MapMan bin: Cellular respiration > oxidative phosphorylation > cytochrome c oxidase complex > core components > component COX5b
Identifier: 2.4.5.1.4
Parent bin: Cellular respiration > oxidative phosphorylation > cytochrome c oxidase complex > core components
